One subsystem of EMBL GEMs Streptomyces yeochonensis CN732, a genome-scale metabolic model of Streptomyces yeochonensis CN732: 3 reactions and 9 genes.
The model file names no subsystems; reactions are grouped by the subsystem or pathway that their identifiers have in BiGG, VMH, KEGG or MetaCyc, so a group may be only a fragment of its pathway.

reaction | equation | compartment | EC | gene rule | PMID
Acyl-CoA dehydrogenase (butanoyl-CoA) | Crotonoyl-CoA + H+ + Nicotinamide adenine dinucleotide - reduced -> Butanoyl-CoA + Nicotinamide adenine dinucleotide | cytosol | 1.3.99.2 | WP_037907836.1 or WP_037910338.1 or WP_037913549.1 or WP_037914623.1 or WP_037914930.1 | -
Acyl-CoA dehydrogenase (hexanoyl-CoA) | H+ + Trans-Hex-2-enoyl-CoA + Nicotinamide adenine dinucleotide - reduced -> Hexanoyl-CoA (n-C6:0CoA) + Nicotinamide adenine dinucleotide | cytosol | 1.3.1.44 | WP_037910338.1 or WP_037914623.1 or WP_037914930.1 | -
Fatty acid  CoA ligase  tetradecanoate | ATP + Coenzyme A + Tetradecanoate (n-C14:0) -> AMP + Diphosphate + Tetradecanoyl-CoA (n-C14:0CoA) | cytosol | - | WP_037908133.1 or WP_037909609.1 or WP_037910368.1 or WP_078901158.1 | -

Subsystem: Fatty Acid Degradation